glycine biosynthesis

Organism: Zea mays CML103
Source: MaizeGDB_E2P2_CML103 E2P2 pathway table (computationally predicted pathway/genome database)

Identifier: GLYSYN2-PWY
Pathway class: Glycine Biosynthesis
Linked pathways: L-threonine -> L-threonine biosynthesis; L-serine -> L-serine biosynthesis I
Evidence in the reference record: computational

Summary (from the reference record of this pathway):
In plants, glycine can be generated from at least three routes. One involves serine hydroxymethyltransferase. Serine hydroxymethyltransferase catalyzes a reversible reaction, the interconversion of serine and glycine. The reaction equilibrium slightly favors glycine production. In leaves, during photorespiration when the high concentration of glycine is produced, the reaction is driven towards serine biosynthesis. In roots and other non-photorespiratory tissues, the enzyme more likely contributes to glycine biosynthesis. The Arabidopsis genome has at least five predicted serine hydroxymethyltransferase genes. Two of them have mitochondrial targeting signals, and the other three don't have any organelle targeting signals and probably cytosolic[PMID 10806255]. However, their molecular functions and in vivo roles remain to be characterized. Another route of glycine biosynthesis is via threonine aldolase, which converts threonine to glycine and acetaldehyde. There are two genes in Arabidopsis encoding functional threonine aldolase. Knock-out mutants of THA1 have a 50-fold buildup of threonine and a 50% decrease of glycine content in seedlings. Knock-out mutants of THA2 is lethal. The THA2 mutant can be rescued by overproduction of threonine deaminase, another route of threonine degradation, indicating that over-accumulation of threonine rather than the decrease of glycine causes the lethal phenotype. It also indicates that glycine production via the threonine aldolase route is not essential in Arabidopsis[PMID 17172352]. Glycine can also be produced from glyoxylate by glyoxylate aminotransferase. There are at least two distinct types of glyoxylate aminotransferase activities in plants. One has primarily serine:glyoxylate aminotransferase activity, the other exhibits primarily glutamate:glyoxylate aminotransferase activity. In Arabidopsis, a single gene, AGT1, encodes the former enzyme, whereas two genes AOAT1 (GGAT1) and AOAT2 (GGAT2) are responsible for the later enzyme activity. Mutations of AGT1 or AOAT1 indicate that both genes are important for photorespiration in the peroxisome[PMID 11309139, 12631323].

Reaction steps:
1. L-glutamate + glyoxylate <=> 2-oxoglutarate + glycine (EC 2.6.1.4; GLYCINE-AMINOTRANSFERASE-RXN)
   enzyme: glycine transaminase, encoded by Zm00021ab034850, Zm00021ab118630, Zm00021ab303080
2. glyoxylate + L-serine <=> glycine + hydroxypyruvate (EC 2.6.1.45; SERINE-GLYOXYLATE-AMINOTRANSFERASE-RXN)
   enzyme: serine--glyoxylate transaminase, encoded by Zm00021ab034850
3. L-threonine <=> glycine + acetaldehyde (EC 4.1.2.48, 4.1.2.5; THREONINE-ALDOLASE-RXN)
   enzyme: low-specificity L-threonine aldolase, encoded by Zm00021ab078000, Zm00021ab078040, Zm00021ab078060, Zm00021ab434460
4. L-serine + a tetrahydrofolate <=> glycine + a 5,10-methylenetetrahydrofolate + H2O (EC 2.1.2.1; GLYOHMETRANS-RXN)
   enzyme: glycine hydroxymethyltransferase, encoded by Zm00021ab030510, Zm00021ab041460, Zm00021ab041470, Zm00021ab057140, Zm00021ab147470, Zm00021ab162940, Zm00021ab162990, Zm00021ab172090, Zm00021ab202430, Zm00021ab372580

Genes (17): Zm00021ab034850, Zm00021ab118630, Zm00021ab303080, Zm00021ab078000, Zm00021ab078040, Zm00021ab078060, Zm00021ab434460, Zm00021ab030510, Zm00021ab041460, Zm00021ab041470, Zm00021ab057140, Zm00021ab147470, Zm00021ab162940, Zm00021ab162990, Zm00021ab172090, Zm00021ab202430, Zm00021ab372580
